Sulfur relay system - Pantoea alfalfae
KEGG pathway palf04122
Organism: Pantoea alfalfae (Prokaryotes > Bacteria > Enterobacteria > Pantoea)
Derived from the reference map by orthology, which does not show that the pathway is active here.
Class: Genetic Information Processing > Folding, sorting and degradation

[Interactions and regulation (reference wiring, genes placed by orthology)]
  K6R05_05090 [iscS] activates sseA.
  K6R05_05090 [iscS] activates tusA.
  tusA activates tusD.
  tusD activates tusC and tusE.
  tusE activates mnmA by binding.
  moaD binds moeB/K6R05_19535 [moeZR].
  moaD activates moaE.
  K6R05_05090 [iscS] activates moeB/K6R05_19535 [moeZR].
  tusB activates tusC.
  K6R05_05090 [iscS] activates thiI.

[Genes]
  mnmA (K6R05_11425): tRNA 2-thiouridine(34) synthase MnmA [K00566; EC 2.8.1.13]
  sseA (K6R05_05105): 3-mercaptopyruvate sulfurtransferase [K01011; EC 2.8.1.1, 2.8.1.2]
  thiI (K6R05_14380): tRNA 4-thiouridine(8) synthase ThiI [K03151; EC 2.8.1.4]
  thiS (K6R05_19525): sulfur carrier protein [K03154]
  moaE (K6R05_13190): molybdopterin synthase catalytic subunit MoaE [K03635; EC 2.8.1.12]
  moaD (K6R05_13195): sulfur-carrier protein [K03636]
  moaC (K6R05_13200): cyclic pyranopterin monophosphate synthase MoaC [K03637; EC 4.6.1.17]
  moaB (K6R05_13205): molybdenum cofactor biosynthesis protein B [K03638; EC 2.7.7.75]
  moaA (K6R05_13210): GTP 3',8-cyclase MoaA [K03639; EC 4.1.99.22]
  mog (K6R05_15830): molybdopterin adenylyltransferase [K03831; EC 2.7.7.75]
  tusA (K6R05_01485): tRNA 2-thiouridine synthesizing protein A [K04085; EC 2.8.1.-]
  K6R05_05090: IscS subfamily cysteine desulfurase [K04487; EC 2.8.1.7]
  tusD (K6R05_02085): tRNA 2-thiouridine synthesizing protein D [K07235; EC 2.8.1.-]
  tusC (K6R05_02090): tRNA 2-thiouridine synthesizing protein C [K07236]
  tusB (K6R05_02095): tRNA 2-thiouridine synthesizing protein B [K07237]
  tusE (K6R05_12060): tRNA 2-thiouridine synthesizing protein E [K11179; EC 2.8.1.-]
  moeB (K6R05_12860): molybdopterin-synthase adenylyltransferase MoeB [K21029; EC 2.7.7.80]
  K6R05_19535: HesA/MoeB/ThiF family protein [K21147; EC 2.7.7.80, 2.7.7.-, 2.8.1.11, 2.8.1.-]
